Organism: Patiriisocius marinus. Proteins placed by automatic annotation (unreviewed entries).

Other members. Genes: deoD (ULMA_03270, A0A5J4IM40)

Pathway: purine nucleoside salvage (purine metabolism) in Patiriisocius marinus.
